UMP biosynthesis via de novo pathway in Kribbella pittospori

Class: Pyrimidine metabolism. Proteins placed by automatic annotation (unreviewed entries).

Sub-pathway: (S)-dihydroorotate from bicarbonate
Step 1 of 3: carbamoyl-phosphate synthase (glutamine-hydrolyzing) (EC 6.3.5.5); glutaminase (EC 3.5.1.2). Genes: carA (E0H73_11095, A0A4R0KU02)
  hydrogencarbonate + L-glutamine + 2 ATP + H2O = carbamoyl phosphate + L-glutamate + 2 ADP + phosphate + 2 H(+) [RHEA:18633]
  L-glutamine + H2O = L-glutamate + NH4(+) [RHEA:15889]
Step 1 of 3: carbamoyl-phosphate synthase (glutamine-hydrolyzing) (EC 6.3.5.5); carbamoyl-phosphate synthase (ammonia) (EC 6.3.4.16). Genes: carB (E0H73_11100, A0A4R0L303)
  hydrogencarbonate + L-glutamine + 2 ATP + H2O = carbamoyl phosphate + L-glutamate + 2 ADP + phosphate + 2 H(+) [RHEA:18633]
  hydrogencarbonate + NH4(+) + 2 ATP = carbamoyl phosphate + 2 ADP + phosphate + 2 H(+) [RHEA:18029]
Step 2 of 3: aspartate carbamoyltransferase (EC 2.1.3.2). Genes: pyrB (E0H73_11080, A0A4R0KQA1)
  carbamoyl phosphate + L-aspartate = N-carbamoyl-L-aspartate + phosphate + H(+) [RHEA:20013]
Step 3 of 3: dihydroorotase (EC 3.5.2.3). Genes: pyrC (E0H73_11085, A0A4V2MBG6)
  (S)-dihydroorotate + H2O = N-carbamoyl-L-aspartate + H(+) [RHEA:24296]

Sub-pathway: orotate from (S)-dihydroorotate (quinone route)
Step 1 of 1: dihydroorotate dehydrogenase (quinone) (EC 1.3.5.2). Genes: pyrD (E0H73_11105, A0A4R0KUX0)
  (S)-dihydroorotate + a quinone = orotate + a quinol [RHEA:30187]

Sub-pathway: UMP from orotate
Step 1 of 2: orotate phosphoribosyltransferase (EC 2.4.2.10). Genes: pyrE (E0H73_35075, A0A4R0K8V4), pyrE (E0H73_36890, A0A4R0KHT1)
  orotidine 5'-phosphate + diphosphate = orotate + 5-phospho-alpha-D-ribose 1-diphosphate [RHEA:10380]
Step 2 of 2: orotidine-5'-phosphate decarboxylase (EC 4.1.1.23). Genes: pyrF (E0H73_11110, A0A4R0KSN7)
  orotidine 5'-phosphate + H(+) = UMP + CO2 [RHEA:11596]
